Pathway: Virion - Hepatitis viruses - Tetrahymena thermophila
KEGG pathway tet03272
Organism: Tetrahymena thermophila (Eukaryotes > Protists > Alveolates > Ciliates)
Derived from the reference map by orthology, which does not show that the pathway is active here.
Class: Genetic Information Processing > Information processing in viruses

## Genes
- TTHERM_00131180: alix V-shaped domain binding to HIV protein [K12200]
- TTHERM_00138280: alix V-shaped domain binding to HIV protein [K12200]
- TTHERM_00239080: SNF7 family protein [K12197]
- TTHERM_00389800: SNF7 family protein [K12197]
- TTHERM_00036960: vacuolar protein sorting-associated protein 4b [K12196]
- TTHERM_00670300: AAA family ATPase [K12196]
- TTHERM_00989490: AAA-type ATPase [K12196]
- TTHERM_01128570: AAA family ATPase [K12196]
- TTHERM_01132890: tumor susceptibility protein, putative [K12183]
